SBML model, repository biomodels-net/path2models: Cell cycle

Organism: Homo sapiens
Annotated as: KEGG hsa04110, GO:0000278

Model of “Cell cycle” in “Homo sapiens (human)”
Mitotic cell cycle progression is accomplished through a reproducible sequence of events, DNA replication (S phase) and mitosis (M phase) separated temporally by gaps known as G1 and G2 phases. Cyclin-dependent kinases (CDKs) are key regulatory enzymes, each consisting of a catalytic CDK subunit and an activating cyclin subunit. CDKs regulate the cell's progression through the phases of the cell cycle by modulating the activity of key substrates. Downstream targets of CDKs include transcription factor E2F and its regulator Rb. Precise activation and inactivation of CDKs at specific points in the cell cycle are required for orderly cell division. Cyclin-CDK inhibitors (CKIs), such as p16Ink4a, p15Ink4b, p27Kip1, and p21Cip1, are involved in the negative regulation of CDK activities, thus providing a pathway through which the cell cycle is negatively regulated. Eukaryotic cells respond to DNA damage by activating signaling pathways that promote cell cycle arrest and DNA repair. In response to DNA damage, the checkpoint kinase ATM phosphorylates and activates Chk2, which in turn directly phosphorylates and activates p53 tumor suppressor protein. p53 and its transcriptional targets play an important role in both G1 and G2 checkpoints. ATR-Chk1-mediated protein degradation of Cdc25A protein phosphatase is also a mechanism conferring intra-S-phase checkpoint activation.
Original Entry
KGML comment: “Creation date: May 13, 2010 11:47:04 +0900 (JST)”
KGML version was: 0.71

Compartments: Cell cycle (size 1)

Species
- CDKN2A: symbol qual_CDKN2A; KEGG hsa:1029; GeneID 1029; OMIM:600160; Ensembl ENSG00000147889; UniProt P42771 CDKN2A; UniProt Q8N726 CDKN2A; UniProt A5X2G7 CDKN2A; UniProt G3XAG3 CDKN2A. Original Kegg Entry Description for “CDKN2A, ARF, CDK4I, CDKN2, CMM2, INK4, INK4A, MLM, MTS-1, MTS1, P14, P14ARF, P16, P16-INK4A, P16INK4, P16INK4A, P19, P19ARF, TP16”: cyclin-dependent kinase inhibitor 2A (melanoma, p16, inhibits CDK4)
- FZR1: symbol qual_FZR1; KEGG hsa:51343; GeneID 51343; OMIM:603619; Ensembl ENSG00000105325; UniProt Q9UM11 FZR1; hgnc HGNC:24824. Original Kegg Entry Description for “FZR1, CDC20C, CDH1, FZR, FZR2, HCDH, HCDH1, KIAA1242”: fizzy/cell division cycle 20 related 1 (Drosophila)
- MCM: symbol qual_MCM; KEGG hsa:4171; KEGG hsa:4172; KEGG hsa:4173; KEGG hsa:4174; KEGG hsa:4175; KEGG hsa:4176; GeneID 4171; GeneID 4172. Original Kegg Entry Description for “MCM2, BM28, CCNL1, CDCL1, D3S3194, KIAA0030, MGC10606, MITOTIN, cdc19”: minichromosome maintenance complex component 2 (EC:3.6.4.12) Description for “MCM3, HCC5, MGC1157, P1-MCM3, P1.h, RLFB”: minichromosome maintenance complex component 3 (EC:3.6.4.12) Description for “MCM4, CDC21, CDC54, MGC33310, P1-CDC21, hCdc21”: minichromosome maintenance complex component 4 (EC:3.6.4.12) Description for “MCM5, CDC46, MGC5315, P1-CDC46”: minichromosome maintenance complex component 5 (EC:3.6.4.12) Description for “MCM6, MCG40308, Mis5, P105MCM”: minichromosome mainten
- ORC: symbol qual_ORC; KEGG hsa:23594; KEGG hsa:23595; KEGG hsa:4998; KEGG hsa:4999; KEGG hsa:5000; KEGG hsa:5001; GeneID 23594; GeneID 23595. Original Kegg Entry Description for “ORC6, ORC6L”: origin recognition complex, subunit 6 Description for “ORC3, LAT, LATHEO, ORC3L”: origin recognition complex, subunit 3 Description for “ORC1, HSORC1, ORC1L, PARC1”: origin recognition complex, subunit 1 Description for “ORC2, ORC2L”: origin recognition complex, subunit 2 Description for “ORC4, FLJ46668, ORC4L, ORC4P”: origin recognition complex, subunit 4 Description for “ORC5, ORC5L, ORC5P, ORC5T”: origin recognition complex, subunit 5
- ANAPC1: symbol qual_ANAPC1; KEGG hsa:10393; KEGG hsa:246184; KEGG hsa:25847; KEGG hsa:29882; KEGG hsa:29945; KEGG hsa:51433; KEGG hsa:51434; KEGG hsa:51529. Original Kegg Entry Description for “ANAPC10, APC10, DKFZp564L0562, DOC1”: anaphase promoting complex subunit 10 Description for “CDC26, ANAPC12, APC12, C9orf17”: cell division cycle 26 homolog (S. cerevisiae) Description for “ANAPC13, APC13, DKFZp566D193, SWM1”: anaphase promoting complex subunit 13 Description for “ANAPC2, APC2, RP11-350O14.5”: anaphase promoting complex subunit 2 Description for “ANAPC4, APC4”: anaphase promoting complex subunit 4 Description for “ANAPC5, APC5”: anaphase promoting complex subunit 5 Description for “ANAPC7, APC7”: anaphase promoting complex subunit 7 Descrip
- SKP1: symbol qual_SKP1; KEGG hsa:100506332; KEGG hsa:6500; KEGG hsa:8454; KEGG hsa:9978; GeneID 6500; GeneID 8454; GeneID 9978; OMIM:601434. Original Kegg Entry Description for “SKP1, EMC19, MGC34403, OCP-II, OCP2, SKP1A, TCEB1L, p19A”: S-phase kinase-associated protein 1 (EC:3.1.1.3) Description for “CUL1, MGC149834, MGC149835”: cullin 1 Description for “RBX1, BA554C12.1, FLJ60363, MGC13357, MGC1481, RNF75, ROC1”: ring-box 1, E3 ubiquitin protein ligase
- ORC6: symbol qual_ORC6; KEGG hsa:23594; GeneID 23594; OMIM:607213; Ensembl ENSG00000091651; UniProt Q9Y5N6 ORC6; hgnc HGNC:17151. Original Kegg Entry Description for “ORC6, ORC6L”: origin recognition complex, subunit 6
- ORC3: symbol qual_ORC3; KEGG hsa:23595; GeneID 23595; OMIM:604972; Ensembl ENSG00000135336; UniProt Q9UBD5 ORC3; UniProt B4E025 ORC3; hgnc HGNC:8489. Original Kegg Entry Description for “ORC3, LAT, LATHEO, ORC3L”: origin recognition complex, subunit 3
- ORC5: symbol qual_ORC5; KEGG hsa:5001; GeneID 5001; OMIM:602331; Ensembl ENSG00000164815; UniProt O43913 ORC5; UniProt A4D0P7; UniProt Q53FC8; hgnc HGNC:8491. Original Kegg Entry Description for “ORC5, ORC5L, ORC5P, ORC5T”: origin recognition complex, subunit 5
- ORC4: symbol qual_ORC4; KEGG hsa:5000; GeneID 5000; OMIM:603056; Ensembl ENSG00000115947; UniProt O43929 ORC4; UniProt B7Z3D0 ORC4; UniProt B7Z5F1 ORC4; UniProt F5H069 ORC4. Original Kegg Entry Description for “ORC4, FLJ46668, ORC4L, ORC4P”: origin recognition complex, subunit 4
- ORC2: symbol qual_ORC2; KEGG hsa:4999; GeneID 4999; OMIM:601182; Ensembl ENSG00000115942; UniProt Q13416 ORC2; hgnc HGNC:8488. Original Kegg Entry Description for “ORC2, ORC2L”: origin recognition complex, subunit 2
- ORC1: symbol qual_ORC1; KEGG hsa:4998; GeneID 4998; OMIM:601902; Ensembl ENSG00000085840; UniProt Q13415 ORC1; UniProt Q96F82; UniProt B7Z8H0; hgnc HGNC:8487. Original Kegg Entry Description for “ORC1, HSORC1, ORC1L, PARC1”: origin recognition complex, subunit 1
- MCM7: symbol qual_MCM7; KEGG hsa:4176; GeneID 4176; OMIM:600592; Ensembl ENSG00000166508; UniProt P33993 MCM7; UniProt A4D2A2 MCM7; hgnc HGNC:6950; EC 3.6.4.12. Original Kegg Entry Description for “MCM7, CDC47, MCM2, P1.1-MCM3, P1CDC47, P85MCM, PNAS146”: minichromosome maintenance complex component 7 (EC:3.6.4.12)
- MCM6: symbol qual_MCM6; KEGG hsa:4175; GeneID 4175; OMIM:601806; Ensembl ENSG00000076003; UniProt Q14566 MCM6; hgnc HGNC:6949; EC 3.6.4.12. Original Kegg Entry Description for “MCM6, MCG40308, Mis5, P105MCM”: minichromosome maintenance complex component 6 (EC:3.6.4.12)
- MCM5: symbol qual_MCM5; KEGG hsa:4174; GeneID 4174; OMIM:602696; Ensembl ENSG00000100297; UniProt P33992 MCM5; UniProt B1AHB0; hgnc HGNC:6948; EC 3.6.4.12. Original Kegg Entry Description for “MCM5, CDC46, MGC5315, P1-CDC46”: minichromosome maintenance complex component 5 (EC:3.6.4.12)
- MCM4: symbol qual_MCM4; KEGG hsa:4173; GeneID 4173; OMIM:602638; Ensembl ENSG00000104738; UniProt P33991 MCM4; UniProt B4DLA6; UniProt B3KMX0; hgnc HGNC:6947. Original Kegg Entry Description for “MCM4, CDC21, CDC54, MGC33310, P1-CDC21, hCdc21”: minichromosome maintenance complex component 4 (EC:3.6.4.12)
- MCM3: symbol qual_MCM3; KEGG hsa:4172; GeneID 4172; OMIM:602693; Ensembl ENSG00000112118; UniProt P25205 MCM3; hgnc HGNC:6945; EC 3.6.4.12. Original Kegg Entry Description for “MCM3, HCC5, MGC1157, P1-MCM3, P1.h, RLFB”: minichromosome maintenance complex component 3 (EC:3.6.4.12)
- MCM2: symbol qual_MCM2; KEGG hsa:4171; GeneID 4171; OMIM:116945; Ensembl ENSG00000073111; UniProt P49736 MCM2; hgnc HGNC:6944; EC 3.6.4.12. Original Kegg Entry Description for “MCM2, BM28, CCNL1, CDCL1, D3S3194, KIAA0030, MGC10606, MITOTIN, cdc19”: minichromosome maintenance complex component 2 (EC:3.6.4.12)
- CDK1: symbol qual_CDK1; KEGG hsa:983; GeneID 983; OMIM:116940; Ensembl ENSG00000170312; UniProt P06493 CDK1; UniProt B7Z3D6; hgnc HGNC:1722; EC 2.7.11.23. Original Kegg Entry Description for “CDK1, CDC2, CDC28A, DKFZp686L20222, MGC111195, P34CDC2”: cyclin-dependent kinase 1 (EC:2.7.11.23 2.7.11.22)
- BUB1B: symbol qual_BUB1B; KEGG hsa:701; GeneID 701; OMIM:602860; Ensembl ENSG00000156970; UniProt O60566 BUB1B; hgnc HGNC:1149; EC 2.7.11.1. Original Kegg Entry Description for “BUB1B, BUB1beta, BUBR1, Bub1A, MAD3L, SSK1, hBUBR1”: budding uninhibited by benzimidazoles 1 homolog beta (yeast) (EC:2.7.11.1)
- PCNA: symbol qual_PCNA; KEGG hsa:5111; GeneID 5111; OMIM:176740; Ensembl ENSG00000132646; UniProt P12004 PCNA; hgnc HGNC:8729. Original Kegg Entry Description for “PCNA, MGC8367”: proliferating cell nuclear antigen
- PLK1: symbol qual_PLK1; KEGG hsa:5347; GeneID 5347; OMIM:602098; Ensembl ENSG00000166851; UniProt P53350 PLK1; hgnc HGNC:9077; EC 2.7.11.21. Original Kegg Entry Description for “PLK1, PLK, STPK13”: polo-like kinase 1 (EC:2.7.11.21)
- ATR: symbol qual_ATR; KEGG hsa:472; KEGG hsa:545; KEGG hsa:651610; GeneID 472; GeneID 545; OMIM:607585; OMIM:601215; Ensembl ENSG00000149311. Original Kegg Entry Description for “ATM, AT1, ATA, ATC, ATD, ATDC, ATE, DKFZp781A0353, MGC74674, TEL1, TELO1”: ataxia telangiectasia mutated Description for “ATR, FRP1, MEC1, SCKL, SCKL1”: ataxia telangiectasia and Rad3 related
- DBF4: symbol qual_DBF4; KEGG hsa:10926; GeneID 10926; OMIM:604281; Ensembl ENSG00000006634; UniProt Q9UBU7 DBF4; hgnc HGNC:17364. Original Kegg Entry Description for “DBF4, ASK, CHIF, DBF4A, ZDBF1”: DBF4 homolog (S. cerevisiae)
- MAD2L: symbol qual_MAD2L; KEGG hsa:10459; KEGG hsa:4085; GeneID 10459; GeneID 4085; OMIM:604094; OMIM:601467; Ensembl ENSG00000116670; Ensembl ENSG00000164109. Original Kegg Entry Description for “MAD2L2, MAD2B, REV7”: MAD2 mitotic arrest deficient-like 2 (yeast) Description for “MAD2L1, HSMAD2, MAD2”: MAD2 mitotic arrest deficient-like 1 (yeast)
- BUB1: symbol qual_BUB1; KEGG hsa:699; GeneID 699; OMIM:602452; Ensembl ENSG00000169679; UniProt O43683 BUB1; UniProt Q53QE4 BUB1; hgnc HGNC:1148; EC 2.7.11.1. Original Kegg Entry Description for “BUB1, BUB1A, BUB1L, hBUB1”: budding uninhibited by benzimidazoles 1 homolog (yeast) (EC:2.7.11.1)
- BUB3: symbol qual_BUB3; KEGG hsa:9184; GeneID 9184; OMIM:603719; Ensembl ENSG00000154473; UniProt O43684 BUB3; hgnc HGNC:1151. Original Kegg Entry Description for “BUB3, BUB3L, hBUB3”: budding uninhibited by benzimidazoles 3 homolog (yeast)
- CDC14: symbol qual_CDC14; KEGG hsa:8555; KEGG hsa:8556; GeneID 8555; GeneID 8556; OMIM:603505; OMIM:603504; Ensembl ENSG00000081377; Ensembl ENSG00000079335. Original Kegg Entry Description for “CDC14B, CDC14B3, Cdc14B1, Cdc14B2, hCDC14B”: CDC14 cell division cycle 14 homolog B (S. cerevisiae) (EC:3.1.3.16 3.1.3.48) Description for “CDC14A, cdc14, hCDC14”: CDC14 cell division cycle 14 homolog A (S. cerevisiae) (EC:3.1.3.16 3.1.3.48)
- YWHA: symbol qual_YWHA; KEGG hsa:10971; KEGG hsa:7529; KEGG hsa:7531; KEGG hsa:7532; KEGG hsa:7533; KEGG hsa:7534; GeneID 10971; GeneID 7529. Original Kegg Entry Description for “YWHAQ, 14-3-3, 1C5, HS1”: tyrosine 3-monooxygenase/tryptophan 5-monooxygenase activation protein, theta polypeptide Description for “YWHAB, GW128, HS1, KCIP-1, YWHAA”: tyrosine 3-monooxygenase/tryptophan 5-monooxygenase activation protein, beta polypeptide Description for “YWHAE, 14-3-3E, FLJ45465, FLJ53559, KCIP-1, MDCR, MDS”: tyrosine 3-monooxygenase/tryptophan 5-monooxygenase activation protein, epsilon polypeptide Description for “YWHAG, 14-3-3GAMMA”: tyrosine 3-monooxygenase/tryptophan 5-monooxygenase activation protein, gamma polypeptide Description f
- SFN: symbol qual_SFN; KEGG hsa:2810; GeneID 2810; OMIM:601290; Ensembl ENSG00000175793; UniProt P31947 SFN; hgnc HGNC:10773. Original Kegg Entry Description for “SFN, YWHAS”: stratifin
- CHEK: symbol qual_CHEK; KEGG hsa:1111; KEGG hsa:11200; GeneID 1111; GeneID 11200; OMIM:603078; OMIM:604373; Ensembl ENSG00000149554; Ensembl ENSG00000183765. Original Kegg Entry Description for “CHEK1, CHK1”: CHK1 checkpoint homolog (S. pombe) Description for “CHEK2, CDS1, CHK2, HuCds1, LFS2, PP1425, RAD53”: CHK2 checkpoint homolog (S. pombe) (EC:2.7.11.1)
- CDKN1A: symbol qual_CDKN1A; KEGG hsa:1026; GeneID 1026; OMIM:116899; Ensembl ENSG00000124762; UniProt P38936 CDKN1A; UniProt Q6FI05 CDKN1A; hgnc HGNC:1784. Original Kegg Entry Description for “CDKN1A, CAP20, CDKN1, CIP1, MDA-6, P21, SDI1, WAF1, p21CIP1”: cyclin-dependent kinase inhibitor 1A (p21, Cip1)
- PRKDC: symbol qual_PRKDC; KEGG hsa:5591; KEGG hsa:731751; GeneID 5591; OMIM:600899; Ensembl ENSG00000253729; UniProt P78527 PRKDC; hgnc HGNC:9413; EC 2.7.11.1. Original Kegg Entry Description for “PRKDC, DNA-PKcs, DNAPK, DNPK1, HYRC, HYRC1, XRCC7, p350”: protein kinase, DNA-activated, catalytic polypeptide
- MDM2: symbol qual_MDM2; KEGG hsa:4193; GeneID 4193; OMIM:164785; Ensembl ENSG00000135679; UniProt Q00987 MDM2; hgnc HGNC:6973; EC 6.3.2.19. Original Kegg Entry Description for “MDM2, HDMX, MGC5370, MGC71221, hdm2”: Mdm2 p53 binding protein homolog (mouse)
- EP300: symbol qual_EP300; KEGG hsa:1387; KEGG hsa:2033; GeneID 1387; GeneID 2033; OMIM:600140; OMIM:602700; Ensembl ENSG00000005339; Ensembl ENSG00000100393. Original Kegg Entry Description for “CREBBP, CBP, KAT3A, RSTS”: CREB binding protein (EC:2.3.1.48) Description for “EP300, KAT3B, RSTS2, p300”: E1A binding protein p300
- SKP2: symbol qual_SKP2; KEGG hsa:6502; GeneID 6502; OMIM:601436; Ensembl ENSG00000145604; UniProt Q13309 SKP2; UniProt B4DJT4 SKP2; hgnc HGNC:10901. Original Kegg Entry Description for “SKP2, FBL1, FBXL1, FLB1, MGC1366”: S-phase kinase-associated protein 2 (p45)
- PKMYT1: symbol qual_PKMYT1; KEGG hsa:9088; GeneID 9088; OMIM:602474; Ensembl ENSG00000127564; UniProt Q99640 PKMYT1; UniProt Q0IJ49; UniProt F8W164 PKMYT1; hgnc HGNC:29650. Original Kegg Entry Description for “PKMYT1, DKFZp547K1610, FLJ20093, MYT1”: protein kinase, membrane associated tyrosine/threonine 1 (EC:2.7.11.1)
- WEE: symbol qual_WEE; KEGG hsa:494551; KEGG hsa:7465; GeneID 494551; GeneID 7465; OMIM:614084; OMIM:193525; Ensembl ENSG00000214102; Ensembl ENSG00000166483. Original Kegg Entry Description for “WEE2, FLJ16107, WEE1B”: WEE1 homolog 2 (S. pombe) (EC:2.7.10.2) Description for “WEE1, DKFZp686I18166, FLJ16446, WEE1A, WEE1hu”: WEE1 homolog (S. pombe) (EC:2.7.10.2)
- PTTG: symbol qual_PTTG; KEGG hsa:10744; KEGG hsa:9232; GeneID 10744; GeneID 9232; OMIM:604231; OMIM:604147; Ensembl ENSG00000250254; Ensembl ENSG00000164611. Original Kegg Entry Description for “PTTG2”: pituitary tumor-transforming 2 Description for “PTTG1, EAP1, HPTTG, MGC126883, MGC138276, PTTG, TUTR1”: pituitary tumor-transforming 1
- ESPL1: symbol qual_ESPL1; KEGG hsa:9700; GeneID 9700; OMIM:604143; Ensembl ENSG00000135476; UniProt Q14674 ESPL1; hgnc HGNC:16856; EC 3.4.22.49. Original Kegg Entry Description for “ESPL1, ESP1, FLJ46492, KIAA0165, SEPA”: extra spindle pole bodies homolog 1 (S. cerevisiae) (EC:3.4.22.49)
- SMC1: symbol qual_SMC1; KEGG hsa:27127; KEGG hsa:8243; GeneID 27127; GeneID 8243; OMIM:608685; OMIM:300040; Ensembl ENSG00000077935; Ensembl ENSG00000072501. Original Kegg Entry Description for “SMC1B, FLJ43748, SMC1BETA, SMC1L2, bK268H5, bK268H5.5”: structural maintenance of chromosomes 1B Description for “SMC1A, CDLS2, DKFZp686L19178, DXS423E, KIAA0178, MGC138332, SB1.8, SMC1, SMC1L1, SMC1alpha, SMCB”: structural maintenance of chromosomes 1A
- Apoptosis: symbol qual_Apoptosis; KEGG hsa04210; GO:0006915. Original Kegg Entry Apoptosis - Homo sapiens (human)
- RB1: symbol qual_RB1; KEGG hsa:5925; GeneID 5925; OMIM:614041; Ensembl ENSG00000139687; UniProt P06400 RB1; hgnc HGNC:9884. Original Kegg Entry Description for “RB1, OSRC, RB, p105-Rb, pRb, pp110”: retinoblastoma 1
- GADD45: symbol qual_GADD45; KEGG hsa:10912; KEGG hsa:1647; KEGG hsa:4616; GeneID 10912; GeneID 1647; GeneID 4616; OMIM:604949; OMIM:126335. Original Kegg Entry Description for “GADD45G, CR6, DDIT2, GADD45gamma, GRP17”: growth arrest and DNA-damage-inducible, gamma Description for “GADD45A, DDIT1, GADD45”: growth arrest and DNA-damage-inducible, alpha Description for “GADD45B, DKFZp566B133, GADD45BETA, MYD118”: growth arrest and DNA-damage-inducible, beta
- TP53: symbol qual_TP53; KEGG hsa:7157; GeneID 7157; OMIM:191170; Ensembl ENSG00000141510; UniProt P04637 TP53; UniProt Q53GA5; hgnc HGNC:11998. Original Kegg Entry Description for “TP53, FLJ92943, LFS1, P53, TRP53”: tumor protein p53
- CDKN1: symbol qual_CDKN1; KEGG hsa:1027; KEGG hsa:1028; GeneID 1027; GeneID 1028; OMIM:600778; OMIM:600856; Ensembl ENSG00000111276; Ensembl ENSG00000129757. Original Kegg Entry Description for “CDKN1B, CDKN4, KIP1, MEN1B, MEN4, P27KIP1”: cyclin-dependent kinase inhibitor 1B (p27, Kip1) Description for “CDKN1C, BWCR, BWS, KIP2, WBS, p57”: cyclin-dependent kinase inhibitor 1C (p57, Kip2)
- CDKN2B: symbol qual_CDKN2B; KEGG hsa:1030; GeneID 1030; OMIM:600431; Ensembl ENSG00000147883; UniProt P42772 CDKN2B; UniProt O15125 CDKN2B; hgnc HGNC:1788. Original Kegg Entry Description for “CDKN2B, CDK4I, INK4B, MTS2, P15, TP15, p15INK4b”: cyclin-dependent kinase inhibitor 2B (p15, inhibits CDK4)
- TGFB: symbol qual_TGFB; KEGG hsa:7040; KEGG hsa:7042; KEGG hsa:7043; GeneID 7040; GeneID 7042; GeneID 7043; OMIM:190180; OMIM:190220. Original Kegg Entry Description for “TGFB1, CED, DPD1, LAP, TGFB, TGFbeta”: transforming growth factor, beta 1 Description for “TGFB2, MGC116892, TGF-beta2”: transforming growth factor, beta 2 Description for “TGFB3, ARVD, FLJ16571, TGF-beta3”: transforming growth factor, beta 3
- SMAD4: symbol qual_SMAD4; KEGG hsa:4089; GeneID 4089; OMIM:600993; Ensembl ENSG00000141646; UniProt Q13485 SMAD4; hgnc HGNC:6770. Original Kegg Entry Description for “SMAD4, DPC4, JIP, MADH4”: SMAD family member 4
- SMAD: symbol qual_SMAD; KEGG hsa:4087; KEGG hsa:4088; GeneID 4087; GeneID 4088; OMIM:601366; OMIM:603109; Ensembl ENSG00000175387; Ensembl ENSG00000166949. Original Kegg Entry Description for “SMAD2, JV18, JV18-1, MADH2, MADR2, MGC22139, MGC34440, hMAD-2, hSMAD2”: SMAD family member 2 Description for “SMAD3, DKFZp586N0721, DKFZp686J10186, HSPC193, HsT17436, JV15-2, LDS1C, MADH3, MGC60396”: SMAD family member 3
- CDC7: symbol qual_CDC7; KEGG hsa:8317; GeneID 8317; OMIM:603311; Ensembl ENSG00000097046; UniProt O00311 CDC7; UniProt B2R6V2; hgnc HGNC:1745; EC 2.7.11.1. Original Kegg Entry Description for “CDC7, CDC7L1, HsCDC7, Hsk1, MGC117361, MGC126237, MGC126238, huCDC7”: cell division cycle 7 homolog (S. cerevisiae) (EC:2.7.11.1)
- Ubiquitin mediated proteolysis: symbol qual_Ubiquitin_mediated_proteolysis; KEGG hsa04120; GO:0016567. Original Kegg Entry Ubiquitin mediated proteolysis - Homo sapiens (human)
- CDC20: symbol qual_CDC20; KEGG hsa:991; GeneID 991; OMIM:603618; Ensembl ENSG00000117399; UniProt Q12834 CDC20; hgnc HGNC:1723. Original Kegg Entry Description for “CDC20, CDC20A, MGC102824, bA276H19.3, p55CDC”: cell division cycle 20 homolog (S. cerevisiae)
- CDC25: symbol qual_CDC25; KEGG hsa:994; KEGG hsa:995; GeneID 994; GeneID 995; OMIM:116949; OMIM:157680; Ensembl ENSG00000101224; Ensembl ENSG00000158402. Original Kegg Entry Description for “CDC25B”: cell division cycle 25 homolog B (S. pombe) Description for “CDC25C, CDC25, PPP1R60”: cell division cycle 25 homolog C (S. pombe) (EC:3.1.3.48)
- CDC45: symbol qual_CDC45; KEGG hsa:8318; GeneID 8318; OMIM:603465; Ensembl ENSG00000093009; UniProt O75419 CDC45; UniProt B4DDU3 CDC45; UniProt E9PDH7 CDC45; UniProt B4DDB4 CDC45. Original Kegg Entry Description for “CDC45, CDC45L, CDC45L2, PORC-PI-1”: cell division cycle 45 homolog (S. cerevisiae)
- CDC6: symbol qual_CDC6; KEGG hsa:990; GeneID 990; OMIM:602627; Ensembl ENSG00000094804; UniProt Q99741 CDC6; hgnc HGNC:1744. Original Kegg Entry Description for “CDC6, CDC18L, HsCDC18, HsCDC6”: cell division cycle 6 homolog (S. cerevisiae)
- CDC25A: symbol qual_CDC25A; KEGG hsa:993; GeneID 993; OMIM:116947; Ensembl ENSG00000164045; UniProt P30304 CDC25A; hgnc HGNC:1725; EC 3.1.3.48. Original Kegg Entry Description for “CDC25A, CDC25A2”: cell division cycle 25 homolog A (S. pombe) (EC:3.1.3.48)
- GSK3B: symbol qual_GSK3B; KEGG hsa:2932; GeneID 2932; OMIM:605004; Ensembl ENSG00000082701; UniProt P49841 GSK3B; UniProt Q6FI27; hgnc HGNC:4617; EC 2.7.11.26. Original Kegg Entry Description for “GSK3B”: glycogen synthase kinase 3 beta
- CCNB: symbol qual_CCNB; KEGG hsa:85417; KEGG hsa:891; KEGG hsa:9133; GeneID 85417; GeneID 891; GeneID 9133; OMIM:300456; OMIM:123836. Original Kegg Entry Description for “CCNB3”: cyclin B3 Description for “CCNB1, CCNB”: cyclin B1 Description for “CCNB2, HsT17299”: cyclin B2
- CCNA: symbol qual_CCNA; KEGG hsa:890; KEGG hsa:8900; GeneID 890; GeneID 8900; OMIM:123835; OMIM:604036; Ensembl ENSG00000145386; Ensembl ENSG00000133101. Original Kegg Entry Description for “CCNA2, CCN1, CCNA”: cyclin A2 Description for “CCNA1”: cyclin A1
- CDK7: symbol qual_CDK7; KEGG hsa:1022; GeneID 1022; OMIM:601955; Ensembl ENSG00000134058; UniProt P50613 CDK7; hgnc HGNC:1778; EC 2.7.11.23; EC 2.7.11.22. Original Kegg Entry Description for “CDK7, CAK1, CDKN7, HCAK, MO15, STK1, p39MO15”: cyclin-dependent kinase 7 (EC:2.7.11.23 2.7.11.22)
- CDK2: symbol qual_CDK2; KEGG hsa:1017; GeneID 1017; OMIM:116953; Ensembl ENSG00000123374; UniProt P24941 CDK2; hgnc HGNC:1771; EC 2.7.11.22. Original Kegg Entry Description for “CDK2, p33(CDK2)”: cyclin-dependent kinase 2 (EC:2.7.11.22)
- CDK: symbol qual_CDK; KEGG hsa:1019; KEGG hsa:1021; GeneID 1019; GeneID 1021; OMIM:123829; OMIM:603368; Ensembl ENSG00000135446; Ensembl ENSG00000105810. Original Kegg Entry Description for “CDK4, CMM3, MGC14458, PSK-J3”: cyclin-dependent kinase 4 Description for “CDK6, MGC59692, PLSTIRE”: cyclin-dependent kinase 6 (EC:2.7.11.22)
- CCNH: symbol qual_CCNH; KEGG hsa:902; GeneID 902; OMIM:601953; Ensembl ENSG00000134480; UniProt P51946 CCNH; hgnc HGNC:1594. Original Kegg Entry Description for “CCNH, CAK, p34, p37”: cyclin H
- CCNE: symbol qual_CCNE; KEGG hsa:898; KEGG hsa:9134; GeneID 898; GeneID 9134; OMIM:123837; OMIM:603775; Ensembl ENSG00000105173; Ensembl ENSG00000175305. Original Kegg Entry Description for “CCNE1, CCNE”: cyclin E1 Description for “CCNE2, CYCE2”: cyclin E2
- CCND: symbol qual_CCND; KEGG hsa:595; KEGG hsa:894; KEGG hsa:896; GeneID 595; GeneID 894; GeneID 896; OMIM:168461; OMIM:123833. Original Kegg Entry Description for “CCND1, BCL1, D11S287E, PRAD1, U21B31”: cyclin D1 Description for “CCND2, KIAK0002, MGC102758”: cyclin D2 Description for “CCND3”: cyclin D3
- MAPK signaling pathway: symbol qual_MAPK_signaling_pathway; KEGG hsa04010. Original Kegg Entry MAPK signaling pathway - Homo sapiens (human)
- MAD1L1: symbol qual_MAD1L1; KEGG hsa:8379; GeneID 8379; OMIM:602686; Ensembl ENSG00000002822; UniProt Q9Y6D9 MAD1L1; hgnc HGNC:6762. Original Kegg Entry Description for “MAD1L1, MAD1, PIG9, TP53I9, TXBP181”: MAD1 mitotic arrest deficient-like 1 (yeast)
- TTK: symbol qual_TTK; KEGG hsa:7272; GeneID 7272; OMIM:604092; Ensembl ENSG00000112742; UniProt P33981 TTK; UniProt A8K8U5 TTK; hgnc HGNC:12401; EC 2.7.12.1. Original Kegg Entry Description for “TTK, CT96, ESK, FLJ38280, MPS1, MPS1L1, PYT”: TTK protein kinase (EC:2.7.12.1)
- CDKN2C: symbol qual_CDKN2C; KEGG hsa:1031; GeneID 1031; OMIM:603369; Ensembl ENSG00000123080; UniProt P42773 CDKN2C; UniProt Q6ICV4; hgnc HGNC:1789. Original Kegg Entry Description for “CDKN2C, INK4C, p18, p18-INK4C”: cyclin-dependent kinase inhibitor 2C (p18, inhibits CDK4)
- CDKN2D: symbol qual_CDKN2D; KEGG hsa:1032; GeneID 1032; OMIM:600927; Ensembl ENSG00000129355; UniProt P55273 CDKN2D; hgnc HGNC:1790. Original Kegg Entry Description for “CDKN2D, INK4D, p19, p19-INK4D”: cyclin-dependent kinase inhibitor 2D (p19, inhibits CDK4)
- SMC3: symbol qual_SMC3; KEGG hsa:9126; GeneID 9126; OMIM:606062; Ensembl ENSG00000108055; UniProt Q9UQE7 SMC3; hgnc HGNC:2468. Original Kegg Entry Description for “SMC3, BAM, BMH, CDLS3, CSPG6, HCAP, SMC3L1”: structural maintenance of chromosomes 3
- STAG: symbol qual_STAG; KEGG hsa:10274; KEGG hsa:10735; GeneID 10274; GeneID 10735; OMIM:604358; OMIM:300826; Ensembl ENSG00000118007; Ensembl ENSG00000101972. Original Kegg Entry Description for “STAG1, DKFZp781D1416, SA1, SCC3A”: stromal antigen 1 Description for “STAG2, DKFZp686P168, DKFZp781H1753, FLJ25871, SA-2, SA2, SCC3B, bA517O1.1”: stromal antigen 2
- RAD21: symbol qual_RAD21; KEGG hsa:5885; GeneID 5885; OMIM:606462; Ensembl ENSG00000164754; UniProt O60216 RAD21; hgnc HGNC:9811. Original Kegg Entry Description for “RAD21, FLJ25655, FLJ40596, HR21, HRAD21, KIAA0078, MCD1, NXP1, SCC1, hHR21”: RAD21 homolog (S. pombe)
- RBL: symbol qual_RBL; KEGG hsa:5933; KEGG hsa:5934; GeneID 5933; GeneID 5934; OMIM:116957; OMIM:180203; Ensembl ENSG00000080839; Ensembl ENSG00000103479. Original Kegg Entry Description for “RBL1, CP107, MGC40006, PRB1, p107”: retinoblastoma-like 1 (p107) Description for “RBL2, FLJ26459, P130, Rb2”: retinoblastoma-like 2 (p130)
- E2F: symbol qual_E2F; KEGG hsa:1874; KEGG hsa:1875; GeneID 1874; GeneID 1875; OMIM:600659; OMIM:600967; Ensembl ENSG00000205250; Ensembl ENSG00000133740. Original Kegg Entry Description for “E2F4, E2F-4”: E2F transcription factor 4, p107/p130-binding Description for “E2F5, E2F-5”: E2F transcription factor 5, p130-binding
- MYC: symbol qual_MYC; KEGG hsa:4609; GeneID 4609; OMIM:190080; Ensembl ENSG00000136997; UniProt P01106 MYC; hgnc HGNC:7553. Original Kegg Entry Description for “MYC, MRTL, bHLHe39, c-Myc”: v-myc myelocytomatosis viral oncogene homolog (avian)
- ZBTB17: symbol qual_ZBTB17; KEGG hsa:7709; GeneID 7709; OMIM:604084; Ensembl ENSG00000116809; UniProt Q13105 ZBTB17; UniProt B4DXB4 ZBTB17; UniProt F5H411 ZBTB17; hgnc HGNC:12936. Original Kegg Entry Description for “ZBTB17, MIZ-1, ZNF151, ZNF60, pHZ-67”: zinc finger and BTB domain containing 17
- ABL1: symbol qual_ABL1; KEGG hsa:25; GeneID 25; OMIM:189980; Ensembl ENSG00000097007; UniProt P00519 ABL1; UniProt Q59FK4; hgnc HGNC:76; EC 2.7.10.2. Original Kegg Entry Description for “ABL1, ABL, JTK7, bcr/abl, c-ABL, p150, v-abl”: c-abl oncogene 1, non-receptor tyrosine kinase (EC:2.7.10.2)
- TFDP: symbol qual_TFDP; KEGG hsa:7027; KEGG hsa:7029; GeneID 7027; GeneID 7029; OMIM:189902; OMIM:602160; Ensembl ENSG00000198176; Ensembl ENSG00000114126. Original Kegg Entry Description for “TFDP1, DP1, DRTF1, Dp-1”: transcription factor Dp-1 Description for “TFDP2, DKFZp313O196, DP2, FLJ39131”: transcription factor Dp-2 (E2F dimerization partner 2)
- E2F: symbol qual_E2F_1; KEGG hsa:1869; KEGG hsa:1870; KEGG hsa:1871; GeneID 1869; GeneID 1870; GeneID 1871; OMIM:189971; OMIM:600426. Original Kegg Entry Description for “E2F1, E2F-1, RBAP1, RBBP3, RBP3”: E2F transcription factor 1 Description for “E2F2, E2F-2”: E2F transcription factor 2 Description for “E2F3, DKFZp686C18211, E2F-3, KIAA0075, MGC104598”: E2F transcription factor 3
- HDAC: symbol qual_HDAC; KEGG hsa:3065; KEGG hsa:3066; GeneID 3065; GeneID 3066; OMIM:601241; OMIM:605164; Ensembl ENSG00000116478; Ensembl ENSG00000196591. Original Kegg Entry Description for “HDAC1, DKFZp686H12203, GON-10, HD1, RPD3, RPD3L1”: histone deacetylase 1 Description for “HDAC2, HD2, RPD3, YAF1”: histone deacetylase 2 (EC:3.5.1.98)
- undefined: symbol qual_undefined; KEGG hsa:4089; KEGG hsa:4087; KEGG hsa:4088. Original Kegg Entry This species is a group, consisting of 2 components: SMAD4 SMAD

Logical rules
- CDKN2B: 
   inputs: undefined (activates)
- CCND: 
   inputs: GSK3B (inhibits)
- CDKN1A: 
   inputs: TP53 (activates)
- GADD45: 
   inputs: TP53 (activates)
- SFN: 
   inputs: TP53 (activates)
- PCNA: 
   inputs: GADD45 (activates)
- RB1: 
   inputs: MDM2 (inhibits)
- TP53: 
   inputs: MDM2 (inhibits)
- TP53: 
   inputs: EP300 (activates)
- TP53: 
   inputs: PRKDC (activates)
- TP53: 
   inputs: CHEK (regulates)
- CDC25A: 
   inputs: CHEK (inhibits)
- CDK: 
   inputs: CDC25A (regulates)
- CDK2: 
   inputs: CDC25A (regulates)
- CDK2: 
   inputs: CDC25A (regulates)
- CDK1: 
   inputs: CDC25A (regulates)
- CDC25: 
   inputs: CHEK (inhibits)
- ESPL1: 
   inputs: PTTG (inhibits)
- CDC25: 
   inputs: YWHA (regulates)
- CDKN1: 
   inputs: undefined (inhibits)
- CDK1: 
   inputs: undefined (activates)
- CDC6: 
   inputs: undefined (inhibits)
- CDK2: 
   inputs: undefined (regulates)
- RB1: 
   inputs: undefined (regulates)
- CDK1: 
   inputs: WEE (inhibits)
- CDK1: 
   inputs: PKMYT1 (inhibits)
- CDK1: 
   inputs: WEE (inhibits)
- CDK1: 
   inputs: PKMYT1 (inhibits)
- CDC25: 
   inputs: PLK1 (regulates)
- PKMYT1: 
   inputs: PLK1 (inhibits)
- undefined: 
   inputs: CDC6 (regulates)
- undefined: 
   inputs: undefined (regulates)
- undefined: 
   inputs: CDC45 (regulates)
- undefined: 
   inputs: undefined (regulates)
- PLK1: 
   inputs: undefined (regulates)
- CDK1: 
   inputs: CDC25 (regulates)
- undefined: 
   inputs: CDKN1 (inhibits)
- undefined: 
   inputs: CDKN1 (inhibits)
- undefined: 
   inputs: CDKN1A (inhibits)
- undefined: 
   inputs: CDKN1A (inhibits)
- undefined: 
   inputs: CDKN1A (inhibits)
- undefined: 
   inputs: PCNA (inhibits)
- undefined: 
   inputs: CDKN2B (inhibits)
- CCNB: 
   inputs: SFN (inhibits)
- CCNB: 
   inputs: GADD45 (inhibits)
- undefined: 
   inputs: undefined (inhibits)
- CDKN1: 
   inputs: undefined (inhibits)
- CDKN1A: 
   inputs: undefined (inhibits)
- PTTG: 
   inputs: undefined (inhibits)
- undefined: 
   inputs: undefined (activates)
- undefined: 
   inputs: undefined (inhibits)
- undefined: 
   inputs: CDC14 (regulates)
- MDM2: 
   inputs: CDKN2A (inhibits)
- TP53: 
   inputs: ATR (regulates)
- CHEK: 
   inputs: ATR (regulates)
- MAD1L1: 
   inputs: TTK (activates)
- MAD2L: 
   inputs: MAD1L1 (activates)
- BUB3: 
   inputs: BUB1 (regulates)
- ANAPC1: 
   inputs: undefined (inhibits)
- undefined: 
   inputs: ESPL1 (inhibits)
- RBL: 
   inputs: undefined (inhibits)
- RB1: 
   inputs: undefined (inhibits)
- RB1: 
   inputs: undefined (inhibits)
- RB1: 
   inputs: undefined (inhibits)
- E2F (qual_E2F_1): 
   inputs: undefined (inhibits)
- undefined: 
   inputs: RBL (regulates)
- undefined: 
   inputs: RB1 (regulates)
- CCNE: 
   inputs: undefined (activates)
- MYC: 
   inputs: undefined (inhibits)
- MYC: 
   inputs: undefined (inhibits)
- ZBTB17: 
   inputs: MYC (inhibits)
- CDKN2B: 
   inputs: ZBTB17 (activates)
- CDKN1A: 
   inputs: undefined (activates)
- SMAD: 
   inputs: TGFB (activates)
- RB1: 
   inputs: ABL1 (regulates)
- RB1: 
   inputs: HDAC (regulates)
- undefined: 
   inputs: CDKN2A (inhibits)
- undefined: 
   inputs: CDKN2C (inhibits)
- undefined: 
   inputs: CDKN2D (inhibits)